Pyruvate metabolism in Thermodesulfobium narugense DSM 14796
Subsystem of EMBL GEMs Thermodesulfobium narugense DSM 14796, a genome-scale metabolic model of Thermodesulfobium narugense DSM 14796. It holds 5 reactions and 5 genes.
The model file names no subsystems; reactions are grouped by the subsystem or pathway that their identifiers have in BiGG, VMH, KEGG or MetaCyc, so a group may be only a fragment of its pathway.

- Acetate + ATP + CoA -> Acetyl-CoA + AMP + Diphosphate in the cytosol. Acetyl-CoA synthetase (EC 6.2.1.1), encoded by WP_013756596.1 or WP_013756967.1.
- Acetyl-CoA + Phosphate <-> Acetyl phosphate + CoA in the cytosol. Phosphotransacetylase (EC 2.3.1.8), encoded by WP_013756761.1.
- Acetol + H+ + NADPH -> (S)-Propane-1,2-diol + NADP+ in the cytosol. Aldose reductase (acetol), no gene assigned.
- Acetaldehyde + H+ + NADH -> Ethanol + NAD+ in the cytosol. Alcohol dehydrogenase  reverse rxn  acetaldehyde   ethanol (EC 1.1.1.71), encoded by WP_013756218.1.
- Ethanol + NAD+ <-> Acetaldehyde + H+ + NADH in the cytosol. Alcohol dehydrogenase (ethanol) (EC 1.1.1.71), encoded by WP_013756218.1 or WP_013756647.1.

Genes: WP_013756596.1, WP_013756967.1, WP_013756218.1, WP_013756647.1, WP_013756761.1